Organism: Mimulus guttatus
Source: MguttatusCyc enzyme list, placed on PMN pathways by enzyme name (computationally predicted pathway/genome database)

Reaction steps:
1. 2 raffinose => stachyose + sucrose (EC 2.4.1)
   enzyme: alpha-galactosidase, encoded by Migut.L00222, Migut.K00614, Migut.O00290, Migut.E00616, Migut.E00580, Migut.F00597
   enzyme: stachyose synthase, encoded by Migut.L00610
2. 2 stachyose => verbascose + raffinose (EC 2.4.1)
   enzyme: alpha-galactosidase, encoded by Migut.L00222, Migut.K00614, Migut.O00290, Migut.E00616, Migut.E00580, Migut.F00597
   enzyme: verbascose synthase, encoded by Migut.L00610
3. 2 verbascose => ajugose + stachyose (EC 2.4.1)
   enzyme: alpha-galactosidase, encoded by Migut.L00222, Migut.K00614, Migut.O00290, Migut.E00616, Migut.E00580, Migut.F00597
   enzyme: ajugose synthase, encoded by Migut.L00610

Genes (7): Migut.L00222, Migut.L00610, Migut.K00614, Migut.O00290, Migut.E00616, Migut.E00580, Migut.F00597

The pathway described above is: ajugose biosynthesis II (galactinol-independent)

Identifier: PWY-5343
Synonyms: verbascose biosynthesis II (galactinol-independent); ajugose biosynthesis II (via galactan:galactan galactosyltransferase)
Pathway class: Oligosaccharide Biosynthesis
Evidence in the reference record: computational

Summary (from the reference record of this pathway):
General Information: verbascose and ajugose are two members of the so-called 'raffinose series' of sucrosyl oligosaccharides (also known as raffinose family oligosaccharides, RFOs). Sucrosyl oligosaccharides represent a large portion of primary oligosaccharides in plants (defined as oligosaccharides synthesized by the action of a glycosyl transferase that mediates the transfer of a glycopyranosyl residue to either the glucopyranosyl or fructofuranosyl moiety of sucrose. They are differentiated from secondary oligosaccharides which are generated by the hydrolysis of higher oligosaccharides, polysaccharides or heterosides. For review, see ). Members of the raffinose series occur at least in traces in each plant family; it is one of the most widespread sucrosyl oligosaccharide series in flowering plants and might even be ubiquitous (see for review). This series comprises raffinose, stachyose, verbascose,ajugose (see also ajugose biosynthesis I (galactinol-dependent)) as well as several other compounds with a higher degree of polymerization (DP; the highest is a nonasaccharide; none of these higher-DP oligosaccharides in the series have not yet been named). The sugars of this series consist of α1,6-linked chains of D-galactose attached to the 6-glucosyl position of sucrose. They are synthesized in leaves, roots and tubers. Raffinose and stachyose are the two most commonly found oligosaccharides of this series (see stachyose biosynthesis). However, higher RFOs with DP are also found in certain species such as the frost-hardy Ajuga reptans, in which both short-chain and long-chain RFOs are present and have been speculated to act as antifreeze or antisalt agents [PMID 12232288, 12228647, 12223871, 10758476]. The biosynthesis of higher-DP RFOs appears to occurs via two routes: one is dependent on galactinol, and requires enzymes similar to that of the stachyose biosynthesis pathway, the other does not appear to require galactinol (this pathway). This latter route has been discovered recently [PMID 12232288, 12060258]. Enzymes of the pathway: A single enzyme has been described that can catalyze all the polymerization steps of this pathway. This enzyme, galactan:galactan galactosyltransferase, catalyzes the chain elongation of RFOs by transferring a terminal α-galactosyl residue from one RFO molecule to another instead of using galactinol as galactosyl donor [PMID 12060258, 15034167].
